Organism: Oryza sativa Kitaake
Source: MapMan bin assignment (PLAZA 5.0)

Biosynthesis (6):
OsKitaake02g373400, OsKitaake06g017400, OsKitaake06g049100, OsKitaake06g105001, OsKitaake11g135000, OsKitaake12g117600

Salvage pathway (9):
OsKitaake01g417900, OsKitaake03g011800, OsKitaake05g170600, OsKitaake05g287301, OsKitaake05g287500, OsKitaake07g147200, OsKitaake07g246500, OsKitaake10g193700, OsKitaake12g170000

Catabolism (3):
OsKitaake01g337200, OsKitaake03g283600, OsKitaake01g115600

MapMan bin: Nucleotide metabolism > deoxynucleotides
Identifier: 6.3
Parent bin: Nucleotide metabolism
Child terms with annotated genes: Nucleotide metabolism > deoxynucleotides > biosynthesis (6); Nucleotide metabolism > deoxynucleotides > salvage pathway (9); Nucleotide metabolism > deoxynucleotides > catabolism (3)
